# DNA replication - Candidatus Nanohalococcus occultus
KEGG pathway nocc03030
Organism: Candidatus Nanohalococcus occultus (Prokaryotes > Archaea > Nanohalarchaeota > Nanohalococcus)
Derived from the reference map by orthology, which does not show that the pathway is active here.
Only part of this genome's gene assignments is listed here.
Class: Genetic Information Processing > Replication and repair

A complex network of interacting proteins and enzymes is required for DNA replication. Generally, DNA replication follows a multistep enzymatic pathway. At the DNA replication fork, a DNA helicase (DnaB or MCM complex) precedes the DNA synthetic machinery and unwinds the duplex parental DNA in cooperation with the SSB or RPA. On the leading strand, replication occurs continuously in a 5 to 3 direction, whereas on the lagging strand, DNA replication occurs discontinuously by synthesis and joining of short Okazaki fragments. In prokaryotes, the leading strand replication apparatus consists of a DNA polymerase (pol III core), a sliding clamp (beta), and a clamp loader (gamma delta complex). The DNA primase (DnaG) is needed to form RNA primers. Normally, during replication of the lagging-strand DNA template, an RNA primer is removed either by an RNase H or by the 5 to 3 exonuclease activity of DNA pol I, and the DNA ligase joins the Okazaki fragments. In eukaryotes, three DNA polymerases (alpha, delta, and epsilon) have been identified. DNA primase forms a permanent complex with DNA polymerase alpha. PCNA and RFC function as a clamp and a clamp loader. FEN 1 and RNase H1 remove the RNA from the Okazaki fragments and DNA ligase I joins the DNA.

Genes:
  polB3 (SVXNc_0052): DNA polymerase, archaea type [K02319; EC 2.7.7.7]
  SVXNc_0003: DNA polymerase II large subunit [K02322; EC 2.7.7.7]
  hys2 (SVXNc_0002): DNA polymerase II small subunit [K02323; EC 2.7.7.7]
  rnhB (SVXNc_0210): ribonuclease HII [K03470; EC 3.1.26.4]
  fen1 (SVXNc_0999): flap endonuclease-1 [K04799; EC 3.1.-.-]
  rfcL (SVXNc_0834): replication factor C large subunit [K04800]
  rfcS (SVXNc_0835): replication factor C small subunit [K04801]
  dnaN (SVXNc_0310): proliferating cell nuclear antigen [K04802]
  mcm2 (SVXNc_0712): replicative DNA helicase Mcm [K10726; EC 5.6.2.3]
  cdc9 (SVXNc_0706): DNA ligase 1 [K10747; EC 6.5.1.1, 6.5.1.6, 6.5.1.7]
